# C5-Branched dibasic acid metabolism - Streptomyces auratus
KEGG pathway sauh00660
Organism: Streptomyces auratus (Prokaryotes > Bacteria > Actinomycetota > Streptomyces)
Projected from a reference pathway through KEGG orthologs, so not all of it need apply to this organism.
Class: Metabolism > Carbohydrate metabolism

## Isoleucine biosynthesis, pyruvate => 2-oxobutanoate (module M00535, partly present)
Step 1: Pyruvate => (R)-2-Methylmalate. Reaction R07399. No gene is listed for this step.
Step 2: (R)-2-Methylmalate <=> 2-Methylmaleate. (R)-2-Methylmalate <=> 2-Methylmaleate + H2O (R03896, EC 4.2.1.35). Catalysed by 3-isopropylmalate/(R)-2-methylmalate dehydratase large subunit: leuC (SU9_025045); 3-isopropylmalate/(R)-2-methylmalate dehydratase small subunit: leuD (SU9_025050).
Step 3: 2-Methylmaleate <=> D-erythro-3-Methylmalate. 2-Methylmaleate + H2O <=> D-erythro-3-Methylmalate (R03898, EC 4.2.1.35). Catalysed by 3-isopropylmalate/(R)-2-methylmalate dehydratase large subunit: leuC; 3-isopropylmalate/(R)-2-methylmalate dehydratase small subunit: leuD.
Step 4: D-erythro-3-Methylmalate <=> 2-Oxobutanoate. 2-Oxobutanoate + CO2 + NADH + H+ <=> D-erythro-3-Methylmalate + NAD+ (R00994, EC 1.1.1.85). Catalysed by 3-isopropylmalate dehydrogenase: SU9_024870.

## Further reactions
- Pyruvate => (S)-2-Acetolactate. (S)-2-Acetolactate + CO2 <=> 2 Pyruvate (R00226, EC 2.2.1.6). Catalysed by acetolactate synthase I/II/III large subunit: SU9_011740, SU9_024810, SU9_026455; acetolactate synthase I/III small subunit: ilvN (SU9_024815).
- Propanoyl-CoA + Glyoxylate <=> L-erythro-3-Methylmalyl-CoA (R00934, EC 4.1.3.24). Catalysed by malyl-CoA/(S)-citramalyl-CoA lyase: SU9_032330.
- Itaconate <=> Itaconyl-CoA. ATP + Itaconate + CoA <=> ADP + Orthophosphate + Itaconyl-CoA (R02404, EC 6.2.1.5). Catalysed by succinyl-CoA synthetase alpha subunit: sucD (SU9_020780); succinyl-CoA synthetase beta subunit: sucC (SU9_020775).
- (3S)-Citramalyl-CoA <=> Pyruvate. (3S)-Citramalyl-CoA <=> Acetyl-CoA + Pyruvate (R00237, EC 4.1.3.25). Catalysed by malyl-CoA/(S)-citramalyl-CoA lyase: SU9_032330.
